A KEGG organism pathway
Organism: Sulfitobacter indolifex (Prokaryotes > Bacteria > Alphaproteobacteria > Sulfitobacter)
The steps and any description are KEGG's general ones. This genome's genes are matched to them by orthology.

[Genes]
- mfd (DSM14862_01409): Transcription-repair-coupling factor [K03723; EC 5.6.2.4]
- uvrA (DSM14862_01805): UvrABC system protein A [K03701]
- uvrB (DSM14862_02847): UvrABC system protein B [K03702]
- uvrC (DSM14862_00607): UvrABC system protein C [K03703]
- uvrD_1 (DSM14862_01084): DNA helicase II [K03657; EC 5.6.2.4]
- polA (DSM14862_03141): DNA polymerase I [K02335; EC 2.7.7.7]
- ligA (DSM14862_01351): DNA ligase [K01972; EC 6.5.1.2]

Name of this pathway: Nucleotide excision repair - Sulfitobacter indolifex
KEGG pathway sinl03420
Class: Genetic Information Processing > Replication and repair
